L-phenylalanine degradation in Sodiomyces alkalinus F11

Class: Amino-acid degradation. Proteins placed by automatic annotation (unreviewed entries).

Sub-pathway: acetoacetate and fumarate from L-phenylalanine
Step 6 of 6: fumarylacetoacetase (EC 3.7.1.2). Genes: SODALDRAFT_340330 (A0A3N2PUC7)
  4-fumarylacetoacetate + H2O = acetoacetate + fumarate + H(+) [RHEA:10244]

Not placed at a step:
Other members. Genes: SODALDRAFT_323774 (A0A3N2PY98), SODALDRAFT_287849 (A0A3N2Q6W2)
